L-phenylalanine biosynthesis in Hymenobacter arizonensis

Class: Amino-acid biosynthesis. Proteins placed by automatic annotation (unreviewed entries).

Sub-pathway: phenylpyruvate from prephenate
Step 1 of 1: prephenate dehydratase (EC 4.2.1.51). Genes: SAMN04515668_2088 (A0A1I5XWJ9)
  prephenate + H(+) = 3-phenylpyruvate + CO2 + H2O [RHEA:21648]
